Aminoacyl-tRNA biosynthesis - Zymobacter palmae
KEGG pathway zpl00970
Organism: Zymobacter palmae (Prokaryotes > Bacteria > other Gammaproteobacteria > Zymobacter)
Projected from a reference pathway through KEGG orthologs, so not all of it need apply to this organism.
Class: Genetic Information Processing > Translation

## Reactions
  L-Tyrosine => L-Tyrosyl-tRNA(Tyr). ATP + L-Tyrosine + tRNA(Tyr) <=> AMP + Diphosphate + L-Tyrosyl-tRNA(Tyr) (R02918, EC 6.1.1.1). Catalysed by tyrosyl-tRNA synthetase: ZBT109_0279.
  L-Alanine => L-Alanyl-tRNA. ATP + L-Alanine + tRNA(Ala) <=> AMP + Diphosphate + L-Alanyl-tRNA (R03038, EC 6.1.1.7). Catalysed by alanyl-tRNA synthetase: ZBT109_1794.
  L-Arginine => L-Arginyl-tRNA(Arg). ATP + L-Arginine + tRNA(Arg) <=> AMP + Diphosphate + L-Arginyl-tRNA(Arg) (R03646, EC 6.1.1.19). Catalysed by arginyl-tRNA synthetase: ZBT109_0774.
  L-Asparaginyl-tRNA(Asn) => L-Aspartyl-tRNA(Asn). L-Asparaginyl-tRNA(Asn) + L-Glutamate + Orthophosphate + ADP <=> L-Aspartyl-tRNA(Asn) + L-Glutamine + ATP + H2O (R04212, EC 6.3.5.6). Catalysed by aspartyl-tRNA(Asn)/glutamyl-tRNA(Gln) amidotransferase subunit A: ZBT109_2149; aspartyl-tRNA(Asn)/glutamyl-tRNA(Gln) amidotransferase subunit B: ZBT109_2150; aspartyl-tRNA(Asn)/glutamyl-tRNA(Gln) amidotransferase subunit C: ZBT109_2148.
  L-Cysteine => L-Cysteinyl-tRNA(Cys). ATP + L-Cysteine + tRNA(Cys) <=> AMP + Diphosphate + L-Cysteinyl-tRNA(Cys) (R03650, EC 6.1.1.16). Catalysed by cysteinyl-tRNA synthetase: ZBT109_1053.
  L-Glutamine => Glutaminyl-tRNA. ATP + L-Glutamine + tRNA(Gln) <=> AMP + Diphosphate + Glutaminyl-tRNA (R03652, EC 6.1.1.18). Catalysed by glutaminyl-tRNA synthetase: ZBT109_1052.
  Glutaminyl-tRNA => L-Glutamyl-tRNA(Gln). Glutaminyl-tRNA + L-Glutamate + Orthophosphate + ADP <=> L-Glutamyl-tRNA(Gln) + L-Glutamine + ATP + H2O (R03905, EC 6.3.5.7). Catalysed by aspartyl-tRNA(Asn)/glutamyl-tRNA(Gln) amidotransferase subunit A: ZBT109_2149; aspartyl-tRNA(Asn)/glutamyl-tRNA(Gln) amidotransferase subunit B: ZBT109_2150; aspartyl-tRNA(Asn)/glutamyl-tRNA(Gln) amidotransferase subunit C: ZBT109_2148.
  Glycine => Glycyl-tRNA(Gly). ATP + Glycine + tRNA(Gly) <=> AMP + Diphosphate + Glycyl-tRNA(Gly) (R03654, EC 6.1.1.14). Catalysed by glycyl-tRNA synthetase alpha chain: ZBT109_0097; glycyl-tRNA synthetase beta chain: ZBT109_0096.
  L-Histidine => L-Histidyl-tRNA(His). ATP + L-Histidine + tRNA(His) <=> AMP + Diphosphate + L-Histidyl-tRNA(His) (R03655, EC 6.1.1.21). Catalysed by histidyl-tRNA synthetase: ZBT109_2380.
  L-Isoleucine => L-Isoleucyl-tRNA(Ile). ATP + L-Isoleucine + tRNA(Ile) <=> AMP + Diphosphate + L-Isoleucyl-tRNA(Ile) (R03656, EC 6.1.1.5). Catalysed by isoleucyl-tRNA synthetase: ZBT109_0380.
  L-Leucine => L-Leucyl-tRNA. ATP + L-Leucine + tRNA(Leu) <=> AMP + Diphosphate + L-Leucyl-tRNA (R03657, EC 6.1.1.4). Catalysed by leucyl-tRNA synthetase: ZBT109_1277.
  L-Lysine => L-Lysyl-tRNA. ATP + L-Lysine + tRNA(Lys) <=> AMP + Diphosphate + L-Lysyl-tRNA (R03658, EC 6.1.1.6). Catalysed by lysyl-tRNA synthetase, class II: ZBT109_0475.
  L-Methionine => L-Methionyl-tRNA. ATP + L-Methionine + tRNA(Met) <=> AMP + Diphosphate + L-Methionyl-tRNA (R03659, EC 6.1.1.10). Catalysed by methionyl-tRNA synthetase: ZBT109_0976.
  L-Methionyl-tRNA + 10-Formyltetrahydrofolate <=> Tetrahydrofolate + N-Formylmethionyl-tRNA (R03940, EC 2.1.2.9). Catalysed by methionyl-tRNA formyltransferase: ZBT109_2390.
  L-Phenylalanine => L-Phenylalanyl-tRNA(Phe). ATP + L-Phenylalanine + tRNA(Phe) <=> AMP + Diphosphate + L-Phenylalanyl-tRNA(Phe) (R03660, EC 6.1.1.20). Catalysed by phenylalanyl-tRNA synthetase alpha chain: ZBT109_1094; phenylalanyl-tRNA synthetase beta chain: ZBT109_1095.
  L-Proline => L-Prolyl-tRNA(Pro). ATP + L-Proline + tRNA(Pro) <=> AMP + Diphosphate + L-Prolyl-tRNA(Pro) (R03661, EC 6.1.1.15). Catalysed by prolyl-tRNA synthetase: ZBT109_1885.
  L-Serine => L-Seryl-tRNA(Ser). ATP + L-Serine + tRNA(Ser) <=> AMP + Diphosphate + L-Seryl-tRNA(Ser) (R03662, EC 6.1.1.11). Catalysed by seryl-tRNA synthetase: ZBT109_1148.
  L-Threonine => L-Threonyl-tRNA(Thr). ATP + L-Threonine + tRNA(Thr) <=> AMP + Diphosphate + L-Threonyl-tRNA(Thr) (R03663, EC 6.1.1.3). Catalysed by threonyl-tRNA synthetase: ZBT109_1089.
  L-Tryptophan => L-Tryptophanyl-tRNA(Trp). ATP + L-Tryptophan + tRNA(Trp) <=> AMP + Diphosphate + L-Tryptophanyl-tRNA(Trp) (R03664, EC 6.1.1.2). Catalysed by tryptophanyl-tRNA synthetase: ZBT109_0506.
  L-Valine => L-Valyl-tRNA(Val). ATP + L-Valine + tRNA(Val) <=> AMP + Diphosphate + L-Valyl-tRNA(Val) (R03665, EC 6.1.1.9). Catalysed by valyl-tRNA synthetase: ZBT109_1835.
  L-Aspartate => L-Aspartyl-tRNA(Asp). tRNA(Asp) + L-Aspartate + ATP <=> L-Aspartyl-tRNA(Asp) + Diphosphate + AMP (R05577, EC 6.1.1.12). Catalysed by aspartyl-tRNA synthetase: ZBT109_1460.
  L-Glutamate => L-Glutamyl-tRNA(Glu). tRNA(Glu) + L-Glutamate + ATP <=> L-Glutamyl-tRNA(Glu) + Diphosphate + AMP (R05578, EC 6.1.1.17). Catalysed by glutamyl-tRNA synthetase: ZBT109_1171.
  L-Serine => L-Seryl-tRNA(Sec). ATP + L-Serine + tRNA(Sec) <=> AMP + Diphosphate + L-Seryl-tRNA(Sec) (R08218, EC 6.1.1.11). Catalysed by seryl-tRNA synthetase: ZBT109_1148.

## Other genes on the map
  ZBT109_0282: tRNA-Ala [K14218]
  ZBT109_0605: tRNA-Ala [K14218]
  ZBT109_0860: tRNA-Ala [K14218]
  ZBT109_0968: tRNA-Ala [K14218]
  ZBT109_1070: tRNA-Ala [K14218]
  ZBT109_1173: tRNA-Ala [K14218]
  ZBT109_1517: tRNA-Ala [K14218]
  ZBT109_2064: tRNA-Ala [K14218]
  ZBT109_2209: tRNA-Ala [K14218]
  ZBT109_2643: tRNA-Ala [K14218]
  ZBT109_0133: tRNA-Arg [K14219]
  ZBT109_1061: tRNA-Arg [K14219]
  ZBT109_1788: tRNA-Arg [K14219]
  ZBT109_1789: tRNA-Arg [K14219]
  ZBT109_1790: tRNA-Arg [K14219]
  ZBT109_2228: tRNA-Arg [K14219]
  ZBT109_0682: tRNA-Asn [K14220]
  ZBT109_0683: tRNA-Asn [K14220]
  ZBT109_2108: tRNA-Asp [K14221]
  ZBT109_2110: tRNA-Asp [K14221]
  ZBT109_2111: tRNA-Asp [K14221]
  ZBT109_0962: tRNA-Cys [K14222]
  ZBT109_2170: tRNA-Gln [K14223]
  ZBT109_2625: tRNA-Gln [K14223]
  ZBT109_0581: tRNA-Glu [K14224]
  ZBT109_0583: tRNA-Glu [K14224]
  ZBT109_0585: tRNA-Glu [K14224]
  ZBT109_0590: tRNA-Glu [K14224]
  ZBT109_0290: tRNA-Gly [K14225]
  ZBT109_0582: tRNA-Gly [K14225]
  ZBT109_0584: tRNA-Gly [K14225]
  ZBT109_0586: tRNA-Gly [K14225]
  ZBT109_0955: tRNA-Gly [K14225]
  ZBT109_1708: tRNA-Gly [K14225]
  ZBT109_1062: tRNA-His [K14226]
  ZBT109_1063: tRNA-His [K14226]
  ZBT109_0281: tRNA-Ile [K14227]
  ZBT109_0604: tRNA-Ile [K14227]
  ZBT109_0859: tRNA-Ile [K14227]
  ZBT109_1069: tRNA-Ile [K14227]
  ZBT109_1518: tRNA-Ile [K14227]
  ZBT109_2065: tRNA-Ile [K14227]
  ZBT109_2210: tRNA-Ile [K14227]
  ZBT109_2644: tRNA-Ile [K14227]
  ZBT109_0259: tRNA-Leu [K14228]
  ZBT109_0963: tRNA-Leu [K14228]
  ZBT109_1676: tRNA-Leu [K14228]
  ZBT109_2104: tRNA-Leu [K14228]
  ZBT109_2105: tRNA-Leu [K14228]
  ZBT109_2360: tRNA-Leu [K14228]
  ZBT109_1730: tRNA-Lys [K14229]
  ZBT109_1731: tRNA-Lys [K14229]
  ZBT109_1732: tRNA-Lys [K14229]
  ZBT109_1733: tRNA-Lys [K14229]
  ZBT109_0260: tRNA-Met [K14230]
  ZBT109_0432: tRNA-Met [K14230]
  ZBT109_0865: tRNA-Met [K14230]
  ZBT109_2182: tRNA-Met [K14230]
  ZBT109_2626: tRNA-Phe [K14231]
  ZBT109_0355: tRNA-Pro [K14232]
  ZBT109_1060: tRNA-Pro [K14232]
  ZBT109_1514: tRNA-Pro [K14232]
  ZBT109_0153: tRNA-Ser [K14233]
  ZBT109_0595: tRNA-Ser [K14233]
  ZBT109_1612: tRNA-Ser [K14233]
  ZBT109_1791: tRNA-Ser [K14233]
  ZBT109_0291: tRNA-Thr [K14234]
  ZBT109_2419: tRNA-Thr [K14234]
  ZBT109_2624: tRNA-Thr [K14234]
  ZBT109_0292: tRNA-Trp [K14235]
  ZBT109_0289: tRNA-Tyr [K14236]
  ZBT109_0990: tRNA-Val [K14237]
  ZBT109_0991: tRNA-Val [K14237]
  ZBT109_2109: tRNA-Val [K14237]
  ZBT109_2112: tRNA-Val [K14237]
